Organism: Sus scrofa

Ligands in cell-cell communication lists:
- APOE (Apolipoprotein E): listed by ConnectomeDB2025; inferred from the human pair; PMID 12167620
- CLU (Clusterin): listed by ConnectomeDB2025; inferred from the human pair; PMID 24381170
- LPL (Lipoprotein lipase): listed by ConnectomeDB2025; inferred from the human pair; PMID 7592875
- PLAU (Urokinase-type plasminogen activator): listed by ConnectomeDB2025; inferred from the human pair; PMID 7592875
- RELN: listed by ConnectomeDB2025; inferred from the human pair; PMID 10571240, 10571241, 12899622
- SERPINE1 (Plasminogen activator inhibitor 1): listed by ConnectomeDB2025; inferred from the human pair; PMID 7592875
- TFPI: listed by ConnectomeDB2025; inferred from the human pair; PMID 11278667
- THBS1: listed by ConnectomeDB2025; inferred from the human pair; PMID 18946489

Receptor: VLDLR